Pyrimidine catabolism in Cutibacterium acnes ERR2221379
Subsystem of AGORA2 Cutibacterium acnes ERR2221379, a genome-scale metabolic model of Cutibacterium acnes ERR2221379, version 2.01. It holds 11 reactions and 9 genes.

1. DCMP Deaminase, EC 3.5.4.12
   dCMP + H2O + H+ <-> dUMP + Ammonium  (cytosol)
   Genes: ERR2221379.contigs.RAST.CDS.99

2. 5-Nucleotidase (dUMP), EC 3.1.3.5, 3.1.3.89
   dUMP + H2O -> Deoxyuridine + phosphate  (cytosol)
   Genes: ERR2221379.contigs.RAST.CDS.929 or ERR2221379.contigs.RAST.CDS.932 or ERR2221379.contigs.RAST.CDS.930 or ERR2221379.contigs.RAST.CDS.931

3. DUTP Diphosphatase, EC 3.6.1.-, 3.6.1.23, 3.6.1.9
   dUTP + H2O -> dUMP + H+ + Diphosphate  (cytosol)
   Genes: ERR2221379.contigs.RAST.CDS.2074

4. 5-Nucleotidase (dCMP), EC 3.1.3.5, 3.1.3.89
   dCMP + H2O -> Deoxycytidine + phosphate  (cytosol)
   Genes: ERR2221379.contigs.RAST.CDS.931 or ERR2221379.contigs.RAST.CDS.930 or ERR2221379.contigs.RAST.CDS.932 or ERR2221379.contigs.RAST.CDS.929

5. Deoxycytidine Deaminase, EC 3.5.4.5
   Deoxycytidine + H2O + H+ -> Deoxyuridine + Ammonium  (cytosol)
   Genes: ERR2221379.contigs.RAST.CDS.359

6. 5-Nucleotidase (CMP), EC 3.1.3.5, 3.1.3.91
   CMP + H2O -> Cytidine + phosphate  (cytosol)
   Genes: ERR2221379.contigs.RAST.CDS.930 or ERR2221379.contigs.RAST.CDS.931 or ERR2221379.contigs.RAST.CDS.929 or ERR2221379.contigs.RAST.CDS.932

7. Cytidine Deaminase, EC 3.5.4.5
   Cytidine + H2O + H+ -> Ammonium + Uridine  (cytosol)
   Genes: ERR2221379.contigs.RAST.CDS.359

8. 5-Nucleotidase (dTMP), EC 3.1.3.35, 3.1.3.5, 3.1.3.89
   dTMP + H2O -> phosphate + Thymidine  (cytosol)
   Genes: ERR2221379.contigs.RAST.CDS.929 or ERR2221379.contigs.RAST.CDS.932 or ERR2221379.contigs.RAST.CDS.930 or ERR2221379.contigs.RAST.CDS.931

9. Thymidine Phosphorylase, EC 2.4.2.2, 2.4.2.4
   phosphate + Thymidine <-> 2-Deoxy-D-ribose 1-phosphate + Thymine  (cytosol)
   Genes: ERR2221379.contigs.RAST.CDS.1739

10. P1,P4-Bis(5-nucleosyl)-tetraphosphate nucleotidohydrolase, EC 3.6.1.17
   H2O + P1,P4-Bis(5-uridyl) tetraphosphate; UppppU <-> 2 H+ + UMP + UTP  (cytosol)
   Genes: ERR2221379.contigs.RAST.CDS.1731

11. 5-Nucleotidase (UMP), EC 3.1.3.5
   H2O + UMP -> phosphate + Uridine  (cytosol)
   Genes: ERR2221379.contigs.RAST.CDS.931 or ERR2221379.contigs.RAST.CDS.930 or ERR2221379.contigs.RAST.CDS.932 or ERR2221379.contigs.RAST.CDS.929

Genes: ERR2221379.contigs.RAST.CDS.359, ERR2221379.contigs.RAST.CDS.99, ERR2221379.contigs.RAST.CDS.2074, ERR2221379.contigs.RAST.CDS.929, ERR2221379.contigs.RAST.CDS.932, ERR2221379.contigs.RAST.CDS.930, ERR2221379.contigs.RAST.CDS.931, ERR2221379.contigs.RAST.CDS.1739, ERR2221379.contigs.RAST.CDS.1731